Organism: Sedimenticola thiotaurini SIP-G1, genome GCF_001007875.1 (Gammaproteobacteria); 6 of 8 orthologous groups of one pathway present.

- UbiE, Ubiquinone/menaquinone biosynthesis C-methylase UbiE/MenG (COG2226): AAY24_RS02680 (WP_046858372.1, 245 aa), AAY24_RS02975 (WP_046858420.1, 251 aa), AAY24_RS05890 (WP_046858892.1, 209 aa), AAY24_RS07520 (WP_046859158.1, 262 aa), AAY24_RS10330 (WP_046859616.1, 296 aa), AAY24_RS12385 (WP_046859946.1, 274 aa), AAY24_RS12730 (WP_046860003.1, 249 aa), AAY24_RS13760 (WP_046860181.1, 239 aa)
- BioF, 7-keto-8-aminopelargonate synthetase (COG0156; EC 2.3.1.47): AAY24_RS02425 (WP_046858331.1, 396 aa), AAY24_RS10340 (WP_046859618.1, 387 aa)
  6-carboxyhexanoyl-[ACP] + L-alanine + H(+) = (8S)-8-amino-7-oxononanoate + holo-[ACP] + CO2
- BioA, Adenosylmethionine-8-amino-7-oxononanoate aminotransferase (COG0161; EC 2.6.1.62): AAY24_RS09635 (WP_046859505.1, 450 aa), AAY24_RS10465 (WP_046859640.1, 446 aa)
  (8S)-8-amino-7-oxononanoate + S-adenosyl-L-methionine = S-adenosyl-4-methylsulfanyl-2-oxobutanoate + (7R,8S)-7,8-diammoniononanoate
- BioD, Dethiobiotin synthetase (COG0132; EC 6.3.3.3): AAY24_RS10325 (WP_046859615.1, 225 aa)
  (7R,8S)-7,8-diammoniononanoate + CO2 + ATP = (4R,5S)-dethiobiotin + ADP + phosphate + 3 H(+)
- BioB, Biotin synthase (COG0502; EC 2.8.1.6): AAY24_RS10345 (WP_046859619.1, 338 aa)
  (4R,5S)-dethiobiotin + (sulfur carrier)-SH + 2 reduced [2Fe-2S]-[ferredoxin] + 2 S-adenosyl-L-methionine = (sulfur carrier)-H + biotin + 2 5'-deoxyadenosine + 2 L-methionine + 2 oxidized [2Fe-2S]-[ferredoxin]
- BirA2, Biotin-protein ligase (COG0340; EC 6.3.4.15): AAY24_RS14720 (WP_082117264.1, 326 aa)
  biotin + L-lysyl-[protein] + ATP = N(6)-biotinyl-L-lysyl-[protein] + AMP + diphosphate + H(+)
Not found in this genome: CypX (COG2124), BioW (COG1424)

Pathway or system: Biotin biosynthesis.
